Nitrogen metabolism in Hermanssonia centrifuga

Class: Energy metabolism. Proteins placed by automatic annotation (unreviewed entries).

Member: glutamate synthase (NADH) (EC 1.4.1.14). Genes: PHLCEN_2v4491 (A0A2R6PNA2), EW026_g3099 (A0A4S4KQU3)
  2 L-glutamate + NAD(+) = L-glutamine + 2-oxoglutarate + NADH + H(+) [RHEA:13753]
